# Cellular respiration > oxidative phosphorylation > NADH dehydrogenase complex > non-core modules > beta subcomplex > component NDUFB7

Organism: Aegilops tauschii
Source: MapMan bin assignment (PLAZA 5.0)

Genes assigned to this bin (1):
- AET4Gv20767300

Identifier: 2.4.1.4.2.5
Parent bin: Cellular respiration > oxidative phosphorylation > NADH dehydrogenase complex > non-core modules > beta subcomplex
